Organism: Eucalyptus grandis
Source: MapMan bin assignment (PLAZA 5.0)

Genes assigned to this bin (1):
- LOC104421760 (glycine-rich RNA-binding protein RZ1C)

MapMan bin: RNA processing > RNA chaperone activities > RNA chaperone (RZ1)
Identifier: 16.7.2
Parent bin: RNA processing > RNA chaperone activities
